Organism: Erigeron canadensis
Source: MapMan bin assignment (PLAZA 5.0)

Genes assigned to this bin (1):
- ECA236G4065

MapMan bin: Chromatin organisation > nucleosome remodeling > INO80 chromatin remodeling complex > component IES2
Identifier: 12.4.3.5
Parent bin: Chromatin organisation > nucleosome remodeling > INO80 chromatin remodeling complex
